Coenzyme A biosynthesis in Paraburkholderia franconis

Class: Cofactor biosynthesis. Proteins placed by automatic annotation (unreviewed entries).

Sub-pathway: CoA from (R)-pantothenate
Step 1 of 5: pantothenate kinase (EC 2.7.1.33). Genes: coaX (GCT13_21855, A0A7X1NCK0)
  (R)-pantothenate + ATP = (R)-4'-phosphopantothenate + ADP + H(+) [RHEA:16373]
Step 3 of 5: phosphopantothenoylcysteine decarboxylase (EC 4.1.1.36); phosphopantothenate--cysteine ligase (CTP) (EC 6.3.2.5). Genes: coaBC (GCT13_04865, A0A7X1N6I7)
  N-[(R)-4-phosphopantothenoyl]-L-cysteine + H(+) = (R)-4'-phosphopantetheine + CO2 [RHEA:16793]
  (R)-4'-phosphopantothenate + L-cysteine + CTP = N-[(R)-4-phosphopantothenoyl]-L-cysteine + CMP + diphosphate + H(+) [RHEA:19397]
Step 4 of 5: pantetheine-phosphate adenylyltransferase (EC 2.7.7.3). Genes: coaD (GCT13_03485, A0A7X1N609)
  (R)-4'-phosphopantetheine + ATP + H(+) = 3'-dephospho-CoA + diphosphate [RHEA:19801]
Step 5 of 5: dephospho-CoA kinase (EC 2.7.1.24). Genes: coaE (GCT13_03285, A0A7X1N6N8)
  3'-dephospho-CoA + ATP = ADP + CoA + H(+) [RHEA:18245]
